# AA245G00006 targets

Organism: Aethionema arabicum
Source: PlantRegMap
Method: promoter scan with the factor's binding motif, no further support

Genes with the motif in their promoter (1456):
AA100G00008, AA1029G00001, AA1029G00003, AA102G00014, AA102G00015, AA102G00017, AA102G00026, AA102G00050, AA102G00083, AA102G00098, AA102G00101, AA102G00117, AA102G00125, AA102G00129, AA102G00140, AA102G00174, AA102G00193, AA102G00194, AA102G00207, AA102G00208, AA102G00210, AA102G00212, AA102G00214, AA102G00220, AA102G00221,
AA102G00225, AA102G00246, AA102G00247, AA102G00278, AA102G00282, AA102G00310, AA102G00331, AA102G00342, AA104G00007, AA105G00003, AA105G00013, AA105G00026, AA105G00033, AA106G00015, AA107G00003, AA108G00011, AA10G00017, AA10G00025, AA10G00042, AA10G00048, AA10G00099, AA10G00101, AA10G00126, AA10G00148, AA10G00153,
AA10G00171, AA10G00202, AA10G00224, AA10G00257, AA10G00292, AA10G00304, AA10G00307, AA10G00320, AA10G00350, AA10G00390, AA10G00412, AA10G00416, AA10G00491, AA1105G00001, AA110G00002, AA110G00013, AA114G00001, AA114G00009, AA115G00004, AA115G00008, AA1162G00001, AA1165G00001, AA1165G00002, AA116G00006, AA116G00011,
AA1177G00001, AA1178G00001, AA117G00006, AA118G00014, AA118G00020, AA118G00026, AA118G00028, AA118G00034, AA118G00044, AA118G00053, AA118G00058, AA119G00012, AA11G00030, AA11G00058, AA11G00073, AA11G00085, AA11G00092, AA11G00101, AA11G00112, AA121G00013, AA1237G00001, AA123G00007, AA123G00081, AA123G00128, AA123G00133,
AA123G00147, AA124G00014, AA128G00005, AA128G00009, AA12G00059, AA12G00060, AA12G00066, AA12G00096, AA12G00099, AA12G00110, AA12G00181, AA12G00194, AA12G00206, AA12G00218, AA131G00021, AA131G00033, AA131G00061, AA131G00072, AA132G00005, AA132G00006, AA1332G00002, AA133G00013, AA134G00008, AA134G00016, AA134G00022,
AA134G00023, AA134G00028, AA134G00029, AA134G00043, AA134G00046, AA137G00003, AA139G00004, AA13G00001, AA13G00005, AA13G00022, AA13G00026, AA13G00044, AA13G00081, AA13G00084, AA13G00093, AA13G00095, AA13G00105, AA13G00117, AA13G00136, AA13G00137, AA13G00148, AA140G00005, AA142G00001, AA142G00002, AA143G00004,
AA1469G00001, AA148G00001, AA148G00002, AA14G00003, AA14G00042, AA14G00057, AA14G00062, AA14G00093, AA150G00004, AA151G00003, AA1538G00001, AA154G00006, AA156G00004, AA159G00004, AA15G00034, AA15G00039, AA15G00062, AA15G00069, AA15G00070, AA15G00100, AA15G00105, AA15G00115, AA15G00119, AA15G00126, AA15G00144,
AA15G00154, AA15G00155, AA15G00166, AA15G00168, AA15G00169, AA15G00171, AA15G00188, AA15G00194, AA15G00200, AA15G00257, AA15G00266, AA15G00267, AA15G00268, AA15G00305, AA15G00310, AA15G00322, AA1628G00001, AA163G00012, AA1643G00001, AA164G00003, AA166G00003, AA166G00012, AA167G00008, AA1685G00003, AA168G00026,
AA168G00039, AA168G00044, AA16G00021, AA16G00025, AA16G00030, AA16G00041, AA16G00043, AA16G00062, AA16G00069, AA16G00088, AA16G00090, AA16G00093, AA16G00098, AA16G00102, AA16G00108, AA16G00112, AA170G00003, AA17G00042, AA17G00067, AA17G00096, AA17G00114, AA17G00134, AA183G00004, AA186G00003, AA189G00002,
AA18G00019, AA18G00020, AA18G00056, AA18G00059, AA18G00114, AA18G00138, AA18G00161, AA18G00171, AA18G00204, AA18G00223, AA18G00234, AA18G00243, AA191G00001, AA1938G00001, AA1972G00001, AA1972G00002, AA1980G00002, AA198G00007, AA198G00023, AA198G00025, AA198G00026, AA19G00038, AA19G00054, AA19G00061, AA19G00062,
AA19G00108, AA19G00113, AA19G00129, AA19G00130, AA19G00170, AA19G00174, AA19G00189, AA19G00191, AA19G00217, AA19G00218, AA19G00239, AA19G00260, AA19G00261, AA19G00282, AA19G00298, AA19G00300, AA19G00314, AA19G00327, AA19G00328, AA19G00332, AA19G00351, AA19G00403, AA19G00419, AA19G00424, AA19G00428,
AA19G00453, AA19G00473, AA19G00477, AA1G00044, AA1G00051, AA1G00080, AA1G00125, AA1G00128, AA1G00131, AA1G00157, AA200G00001, AA2020G00001, AA203G00001, AA204G00007, AA204G00009, AA205G00004, AA205G00006, AA20G00014, AA20G00025, AA20G00069, AA20G00094, AA20G00099, AA20G00105, AA210G00005, AA2131G00001,
AA214G00007, AA214G00008, AA219G00009, AA21G00004, AA21G00034, AA21G00035, AA21G00036, AA21G00053, AA21G00057, AA21G00074, AA21G00104, AA21G00105, AA21G00129, AA21G00160, AA21G00168, AA21G00181, AA21G00183, AA21G00211, AA21G00212, AA21G00233, AA21G00245, AA21G00252, AA21G00264, AA21G00282, AA21G00292,
AA21G00293, AA21G00348, AA21G00349, AA21G00351, AA21G00358, AA21G00369, AA21G00379, AA21G00419, AA21G00429, AA21G00444, AA21G00447, AA21G00451, AA21G00455, AA21G00459, AA21G00540, AA21G00541, AA21G00549, AA21G00559, AA221G00007, AA224G00007, AA224G00010, AA2270G00001, AA228G00007, AA228G00010, AA22G00021,
AA22G00042, AA22G00056, AA22G00074, AA237G00004, AA23G00016, AA23G00037, AA23G00047, AA23G00074, AA23G00075, AA23G00083, AA23G00101, AA23G00102, AA244G00009, AA245G00010, AA246G00005, AA246G00012, AA24G00034, AA24G00035, AA24G00045, AA24G00048, AA251G00007, AA255G00006, AA25G00056, AA25G00084, AA25G00135,
AA25G00160, AA25G00161, AA263G00002, AA265G00001, AA268G00002, AA268G00004, AA26G00002, AA26G00032, AA26G00044, AA26G00068, AA26G00081, AA26G00099, AA26G00108, AA26G00115, AA26G00130, AA26G00131, AA26G00197, AA26G00221, AA26G00224, AA26G00225, AA26G00263, AA26G00295, AA26G00334, AA26G00342, AA26G00343,
AA26G00345, AA26G00356, AA26G00358, AA26G00359, AA26G00376, AA26G00378, AA26G00379, AA26G00382, AA26G00420, AA26G00427, AA26G00437, AA26G00475, AA26G00494, AA26G00514, AA26G00533, AA26G00540, AA26G00541, AA26G00548, AA26G00549, AA26G00550, AA26G00562, AA26G00569, AA26G00575, AA26G00576, AA26G00611,
AA26G00614, AA26G00622, AA26G00652, AA26G00667, AA26G00674, AA26G00699, AA26G00709, AA26G00710, AA26G00712, AA26G00732, AA26G00736, AA26G00774, AA26G00804, AA26G00815, AA26G00816, AA26G00818, AA26G00824, AA271G00008, AA275G00003, AA276G00003, AA27G00042, AA27G00044, AA27G00061, AA27G00063, AA27G00068,
AA27G00179, AA27G00190, AA27G00195, AA27G00204, AA27G00216, AA284G00005, AA285G00002, AA287G00003, AA289G00003, AA289G00004, AA28G00002, AA28G00009, AA28G00011, AA28G00026, AA290G00002, AA295G00001, AA299G00001, AA29G00036, AA29G00101, AA29G00135, AA29G00194, AA29G00218, AA29G00247, AA29G00255, AA29G00273,
AA29G00303, AA29G00317, AA29G00328, AA29G00336, AA2G00040, AA2G00073, AA2G00083, AA2G00090, AA2G00096, AA2G00102, AA2G00132, AA2G00163, AA2G00164, AA2G00170, AA2G00183, AA2G00190, AA2G00194, AA2G00209, AA302G00002, AA303G00008, AA30G00014, AA30G00024, AA30G00027, AA30G00033, AA30G00046,
AA30G00140, AA30G00165, AA30G00201, AA30G00202, AA30G00203, AA30G00255, AA30G00257, AA30G00264, AA30G00273, AA30G00335, AA30G00339, AA30G00346, AA30G00349, AA30G00359, AA30G00376, AA30G00377, AA31G00022, AA31G00025, AA31G00027, AA31G00030, AA31G00092, AA31G00093, AA31G00122, AA31G00135, AA31G00137,
AA31G00138, AA31G00142, AA31G00145, AA31G00158, AA31G00171, AA31G00174, AA31G00184, AA31G00218, AA31G00229, AA31G00235, AA31G00299, AA31G00310, AA31G00320, AA31G00322, AA31G00333, AA31G00352, AA31G00383, AA31G00395, AA31G00406, AA31G00425, AA31G00434, AA31G00435, AA31G00454, AA31G00468, AA31G00476,
AA31G00487, AA31G00491, AA31G00503, AA31G00511, AA31G00535, AA31G00560, AA31G00600, AA31G00606, AA31G00610, AA31G00619, AA31G00632, AA31G00666, AA31G00687, AA31G00698, AA31G00724, AA31G00735, AA31G00748, AA31G00773, AA31G00774, AA31G00781, AA31G00789, AA31G00792, AA31G00797, AA31G00858, AA31G00869,
AA31G00883, AA320G00005, AA329G00004, AA32G00012, AA32G00013, AA32G00026, AA32G00027, AA32G00105, AA32G00112, AA32G00114, AA32G00168, AA32G00175, AA32G00201, AA32G00220, AA32G00224, AA32G00243, AA32G00246, AA32G00247, AA32G00258, AA32G00267, AA32G00292, AA32G00297, AA32G00310, AA32G00351, AA32G00368,
AA32G00376, AA32G00379, AA32G00381, AA32G00392, AA32G00409, AA32G00417, AA32G00433, AA32G00438, AA32G00455, AA32G00464, AA32G00468, AA32G00475, AA32G00479, AA32G00486, AA32G00491, AA32G00501, AA32G00512, AA32G00526, AA32G00534, AA32G00558, AA32G00559, AA32G00571, AA32G00590, AA32G00594, AA32G00630,
AA32G00649, AA32G00650, AA32G00657, AA32G00691, AA32G00692, AA32G00693, AA32G00694, AA32G00695, AA32G00696, AA32G00697, AA32G00698, AA32G00734, AA32G00751, AA32G00752, AA32G00791, AA32G00851, AA32G00863, AA32G00867, AA32G00929, AA32G00932, AA32G00935, AA32G00943, AA32G00966, AA32G00969, AA32G00984,
AA32G01003, AA32G01073, AA32G01094, AA32G01111, AA32G01141, AA32G01142, AA32G01144, AA32G01147, AA32G01154, AA32G01169, AA32G01175, AA32G01179, AA32G01200, AA32G01234, AA32G01235, AA336G00004, AA336G00005, AA33G00011, AA33G00017, AA33G00029, AA33G00050, AA33G00074, AA33G00112, AA33G00115, AA33G00129,
AA33G00133, AA33G00134, AA33G00135, AA33G00183, AA33G00193, AA33G00201, AA33G00203, AA33G00205, AA33G00206, AA33G00217, AA33G00218, AA33G00220, AA33G00242, AA33G00252, AA33G00253, AA33G00279, AA33G00280, AA33G00299, AA33G00348, AA342G00001, AA347G00004, AA347G00005, AA347G00006, AA34G00012, AA34G00050,
AA34G00052, AA34G00053, AA34G00057, AA351G00003, AA352G00002, AA35G00009, AA35G00025, AA35G00031, AA35G00036, AA35G00040, AA35G00054, AA35G00072, AA361G00003, AA36G00010, AA36G00012, AA36G00013, AA36G00033, AA36G00034, AA36G00035, AA36G00059, AA36G00060, AA375G00001, AA37G00035, AA37G00091, AA37G00092,
AA37G00097, AA37G00109, AA37G00124, AA37G00134, AA37G00148, AA37G00151, AA37G00157, AA37G00164, AA380G00002, AA38G00011, AA38G00054, AA38G00061, AA38G00087, AA38G00097, AA392G00001, AA394G00004, AA394G00008, AA394G00014, AA397G00001, AA398G00002, AA39G00017, AA39G00024, AA39G00058, AA39G00084, AA39G00087,
AA39G00101, AA39G00143, AA39G00145, AA39G00158, AA39G00180, AA39G00190, AA39G00266, AA39G00267, AA39G00311, AA39G00317, AA39G00344, AA39G00367, AA39G00368, AA39G00369, AA39G00375, AA39G00384, AA39G00385, AA39G00397, AA39G00421, AA39G00422, AA39G00426, AA39G00427, AA39G00443, AA39G00444, AA39G00445,
AA39G00446, AA39G00455, AA39G00456, AA39G00469, AA39G00489, AA39G00491, AA39G00494, AA39G00500, AA39G00538, AA39G00560, AA39G00588, AA39G00626, AA39G00644, AA39G00647, AA39G00652, AA39G00717, AA39G00736, AA39G00777, AA39G00788, AA39G00790, AA39G00802, AA39G00809, AA39G00813, AA3G00003, AA3G00004,
AA3G00036, AA3G00041, AA3G00054, AA3G00059, AA3G00067, AA3G00077, AA3G00082, AA3G00104, AA3G00140, AA3G00141, AA3G00149, AA3G00161, AA3G00166, AA3G00169, AA3G00196, AA3G00202, AA3G00215, AA3G00262, AA3G00275, AA40G00018, AA40G00043, AA40G00173, AA40G00196, AA40G00207, AA40G00221,
AA40G00222, AA40G00238, AA40G00245, AA40G00258, AA40G00259, AA40G00269, AA40G00282, AA40G00337, AA40G00344, AA40G00371, AA40G00372, AA40G00373, AA40G00394, AA40G00396, AA40G00397, AA40G00403, AA40G00425, AA40G00442, AA40G00450, AA40G00514, AA40G00534, AA40G00535, AA40G00554, AA40G00588, AA40G00631,
AA40G00635, AA40G00652, AA40G00658, AA40G00676, AA41G00022, AA41G00030, AA41G00048, AA41G00049, AA420G00001, AA420G00005, AA420G00006, AA423G00001, AA42G00007, AA42G00009, AA42G00050, AA430G00003, AA439G00001, AA43G00005, AA43G00013, AA43G00014, AA43G00035, AA43G00037, AA43G00081, AA43G00082, AA43G00114,
AA446G00003, AA447G00004, AA44G00004, AA44G00016, AA44G00039, AA44G00045, AA44G00048, AA44G00065, AA44G00153, AA44G00166, AA44G00167, AA44G00213, AA44G00224, AA44G00239, AA44G00269, AA44G00293, AA44G00300, AA44G00336, AA44G00354, AA44G00355, AA44G00359, AA44G00360, AA44G00408, AA44G00419, AA44G00427,
AA44G00428, AA44G00430, AA44G00431, AA44G00547, AA44G00553, AA44G00567, AA44G00568, AA44G00572, AA44G00592, AA44G00611, AA44G00615, AA44G00629, AA44G00630, AA44G00648, AA44G00661, AA44G00667, AA44G00691, AA44G00705, AA44G00714, AA44G00716, AA44G00717, AA455G00001, AA45G00010, AA462G00003, AA46G00017,
AA46G00027, AA46G00034, AA46G00042, AA46G00079, AA46G00182, AA46G00186, AA46G00204, AA46G00215, AA46G00216, AA476G00001, AA47G00010, AA483G00005, AA48G00004, AA48G00022, AA48G00023, AA48G00034, AA496G00003, AA499G00003, AA49G00035, AA49G00036, AA49G00048, AA4G00010, AA4G00011, AA4G00019, AA4G00033,
AA4G00041, AA4G00043, AA4G00055, AA4G00100, AA4G00105, AA4G00115, AA4G00116, AA4G00125, AA4G00126, AA4G00132, AA4G00205, AA4G00207, AA4G00208, AA4G00226, AA4G00233, AA4G00259, AA4G00260, AA4G00300, AA50G00046, AA50G00059, AA50G00063, AA51G00024, AA51G00025, AA51G00036, AA52G00047,
AA52G00058, AA52G00064, AA53G00004, AA53G00013, AA53G00040, AA53G00043, AA53G00217, AA53G00218, AA53G00235, AA53G00255, AA53G00275, AA53G00285, AA53G00324, AA53G00332, AA53G00352, AA53G00356, AA53G00392, AA53G00395, AA53G00404, AA53G00424, AA53G00427, AA53G00428, AA53G00437, AA53G00445, AA53G00449,
AA53G00452, AA53G00454, AA53G00459, AA53G00473, AA53G00477, AA53G00505, AA53G00516, AA53G00524, AA53G00555, AA53G00556, AA53G00566, AA53G00567, AA53G00570, AA53G00575, AA53G00614, AA53G00631, AA53G00632, AA53G00677, AA53G00685, AA53G00694, AA53G00696, AA53G00717, AA53G00730, AA53G00771, AA53G00779,
AA53G00802, AA53G00814, AA53G00852, AA53G00864, AA53G00892, AA53G00895, AA53G00940, AA53G00942, AA53G00999, AA53G01037, AA53G01074, AA53G01117, AA53G01126, AA53G01140, AA53G01151, AA53G01157, AA53G01168, AA53G01177, AA53G01213, AA53G01231, AA53G01232, AA53G01235, AA53G01236, AA53G01244, AA53G01258,
AA53G01259, AA53G01285, AA53G01290, AA53G01316, AA53G01321, AA53G01333, AA53G01340, AA53G01353, AA53G01373, AA53G01383, AA53G01396, AA53G01401, AA53G01412, AA541G00001, AA54G00002, AA54G00015, AA54G00016, AA54G00028, AA54G00064, AA54G00079, AA54G00085, AA54G00096, AA54G00103, AA54G00121, AA54G00122,
AA54G00140, AA54G00141, AA54G00143, AA54G00178, AA54G00221, AA54G00244, AA54G00245, AA54G00273, AA54G00312, AA54G00330, AA54G00331, AA54G00348, AA54G00351, AA54G00356, AA54G00368, AA54G00381, AA54G00407, AA54G00434, AA554G00006, AA557G00001, AA55G00009, AA55G00050, AA55G00060, AA55G00068, AA55G00073,
AA561G00001, AA56G00053, AA56G00056, AA56G00062, AA578G00001, AA57G00001, AA57G00009, AA57G00037, AA57G00051, AA57G00066, AA57G00085, AA57G00126, AA57G00141, AA57G00164, AA57G00187, AA57G00192, AA57G00196, AA57G00208, AA57G00212, AA57G00231, AA57G00241, AA57G00262, AA57G00264, AA57G00273, AA57G00306,
AA57G00323, AA57G00359, AA57G00362, AA57G00382, AA57G00391, AA57G00437, AA57G00445, AA57G00450, AA57G00468, AA57G00493, AA57G00500, AA57G00503, AA58G00001, AA58G00012, AA592G00003, AA59G00018, AA59G00019, AA5G00041, AA5G00052, AA5G00053, AA5G00077, AA5G00080, AA5G00101, AA5G00104, AA5G00113,
AA5G00135, AA5G00143, AA5G00155, AA5G00197, AA5G00199, AA5G00250, AA5G00254, AA606G00002, AA606G00004, AA60G00001, AA60G00006, AA60G00034, AA60G00042, AA60G00096, AA60G00099, AA60G00127, AA60G00134, AA60G00165, AA60G00166, AA60G00170, AA60G00172, AA60G00282, AA61G00014, AA61G00046, AA61G00050,
AA61G00088, AA61G00095, AA61G00130, AA61G00135, AA61G00160, AA61G00163, AA61G00170, AA61G00176, AA61G00186, AA61G00249, AA61G00251, AA61G00252, AA61G00278, AA61G00295, AA61G00319, AA61G00324, AA61G00343, AA61G00370, AA61G00372, AA61G00377, AA61G00384, AA61G00387, AA61G00391, AA61G00407, AA61G00426,
AA61G00453, AA61G00464, AA61G00486, AA61G00489, AA61G00496, AA61G00500, AA61G00520, AA61G00526, AA61G00539, AA61G00558, AA61G00597, AA61G00620, AA61G00629, AA61G00655, AA61G00673, AA61G00675, AA61G00680, AA621G00001, AA627G00001, AA62G00005, AA62G00006, AA62G00016, AA62G00052, AA62G00072, AA62G00080,
AA63G00027, AA63G00032, AA63G00053, AA63G00055, AA63G00056, AA64G00004, AA64G00025, AA65G00006, AA65G00032, AA65G00052, AA65G00060, AA65G00074, AA65G00096, AA65G00101, AA65G00110, AA65G00111, AA65G00176, AA65G00177, AA65G00178, AA65G00179, AA65G00180, AA65G00204, AA65G00217, AA65G00283, AA65G00307,
AA65G00320, AA65G00329, AA66G00022, AA679G00002, AA67G00009, AA67G00020, AA67G00025, AA67G00030, AA69G00006, AA69G00011, AA69G00023, AA69G00026, AA6G00006, AA6G00021, AA6G00023, AA6G00030, AA6G00052, AA6G00077, AA6G00125, AA6G00127, AA6G00136, AA6G00144, AA6G00188, AA6G00217, AA6G00220,
AA6G00227, AA6G00258, AA6G00259, AA6G00266, AA6G00267, AA6G00307, AA6G00325, AA6G00331, AA6G00332, AA6G00348, AA70G00003, AA711G00001, AA72G00003, AA72G00018, AA72G00028, AA731G00001, AA732G00001, AA73G00003, AA73G00010, AA740G00002, AA746G00001, AA74G00003, AA74G00013, AA74G00028, AA75G00006,
AA75G00007, AA75G00024, AA76G00011, AA77G00002, AA77G00013, AA78G00002, AA78G00005, AA78G00012, AA78G00029, AA78G00034, AA79G00010, AA79G00032, AA79G00036, AA79G00046, AA7G00005, AA7G00020, AA7G00031, AA7G00035, AA7G00065, AA7G00070, AA7G00075, AA7G00083, AA7G00097, AA7G00100, AA7G00136,
AA7G00147, AA80G00003, AA81G00004, AA81G00037, AA81G00054, AA81G00056, AA81G00057, AA81G00062, AA81G00067, AA825G00001, AA837G00001, AA83G00011, AA84G00005, AA84G00016, AA858G00005, AA85G00014, AA87G00007, AA87G00047, AA87G00049, AA87G00066, AA87G00071, AA87G00073, AA87G00078, AA87G00094, AA87G00109,
AA87G00112, AA87G00134, AA87G00143, AA87G00148, AA87G00186, AA87G00199, AA87G00210, AA87G00253, AA87G00261, AA87G00273, AA87G00289, AA87G00301, AA87G00319, AA87G00321, AA87G00334, AA87G00345, AA87G00351, AA87G00353, AA88G00010, AA88G00014, AA88G00015, AA88G00018, AA890G00001, AA89G00031, AA89G00046,
AA89G00051, AA8G00013, AA8G00020, AA8G00021, AA8G00047, AA8G00056, AA8G00057, AA8G00065, AA8G00106, AA8G00117, AA8G00120, AA8G00121, AA8G00179, AA8G00182, AA8G00189, AA8G00208, AA8G00212, AA8G00217, AA8G00265, AA8G00301, AA8G00324, AA8G00330, AA8G00341, AA8G00361, AA91G00002,
AA91G00004, AA91G00005, AA92G00002, AA93G00013, AA93G00016, AA93G00022, AA93G00023, AA93G00056, AA93G00084, AA93G00089, AA93G00096, AA93G00105, AA93G00114, AA93G00116, AA93G00122, AA93G00155, AA93G00158, AA93G00163, AA93G00177, AA93G00191, AA93G00193, AA93G00205, AA93G00237, AA93G00280, AA94G00011,
AA94G00018, AA96G00025, AA96G00042, AA96G00043, AA96G00102, AA96G00106, AA96G00117, AA96G00119, AA96G00133, AA96G00152, AA98G00007, AA996G00002, AA996G00003, AA996G00004, AA99G00003, AA9G00004, AA9G00057, AA9G00079, AA9G00080, AA9G00081, AA9G00085, AA9G00093, AA9G00105, AA9G00109, AA9G00130,
AA9G00142, AA9G00146, AA9G00148, AA9G00165, AA9G00188, AA9G00205
